A KEGG organism pathway
Organism: Aerococcus tenax (Prokaryotes > Bacteria > Bacilli > Aerococcus)
Derived from the reference map by orthology, which does not show that the pathway is active here.

[Reaction sequence 1 (genes listed for only part of it)]
1) L-Aspartate => 4-Phospho-L-aspartate. ATP + L-Aspartate <=> ADP + 4-Phospho-L-aspartate (R00480, EC 2.7.2.4). Catalysed by aspartate kinase: DBT50_003250.
2) 4-Phospho-L-aspartate => L-Aspartate 4-semialdehyde. L-Aspartate 4-semialdehyde + Orthophosphate + NADP+ <=> 4-Phospho-L-aspartate + NADPH + H+ (R02291, EC 1.2.1.11). Catalysed by aspartate-semialdehyde dehydrogenase: DBT50_008390.
3) L-Aspartate 4-semialdehyde <=> L-Homoserine. L-Homoserine + NAD+ <=> L-Aspartate 4-semialdehyde + NADH + H+ (R01773, EC 1.1.1.3). Catalysed by homoserine dehydrogenase: DBT50_009005. Alternatively: L-Homoserine + NADP+ <=> L-Aspartate 4-semialdehyde + NADPH + H+ (R01775, EC 1.1.1.3). Catalysed by homoserine dehydrogenase: DBT50_009005.
4) L-Homoserine <=> O-Succinyl-L-homoserine. Succinyl-CoA + L-Homoserine <=> CoA + O-Succinyl-L-homoserine (R01777, EC 2.3.1.46). Catalysed by homoserine O-succinyltransferase/O-acetyltransferase: metA (DBT50_008895).
5) O-Succinyl-L-homoserine => L-Cystathionine. O-Succinyl-L-homoserine + L-Cysteine <=> L-Cystathionine + Succinate (R03260, EC 2.5.1.48). Catalysed by cystathionine gamma-synthase: DBT50_006255.
6) From the product of step 3: L-Homoserine => O-Phospho-L-homoserine. ATP + L-Homoserine <=> ADP + O-Phospho-L-homoserine (R01771, EC 2.7.1.39). Catalysed by homoserine kinase: thrB (DBT50_009010).
7) O-Phospho-L-homoserine => L-Cystathionine. Reaction R13363. No gene is listed for this step.
8) L-Cystathionine => L-Homocysteine. L-Cystathionine + H2O <=> L-Homocysteine + Ammonia + Pyruvate (R01286, EC 4.4.1.13). Catalysed by cysteine-S-conjugate beta-lyase: DBT50_0002380.
9) L-Homocysteine => L-Methionine. 5-Methyltetrahydropteroyltri-L-glutamate + L-Homocysteine <=> Tetrahydropteroyltri-L-glutamate + L-Methionine (R04405, EC 2.1.1.14). Catalysed by 5-methyltetrahydropteroyltriglutamate--homocysteine methyltransferase: DBT50_006925, metE (DBT50_007455).

[Reaction sequence 2]
1) L-Serine <=> O-Acetyl-L-serine. L-Serine + Acetyl-CoA <=> O-Acetyl-L-serine + CoA (R00586, EC 2.3.1.30). Catalysed by serine O-acetyltransferase: epsC (DBT50_005385).
2) O-Acetyl-L-serine + Hydrogen sulfide => L-Cysteine. O-Acetyl-L-serine + Hydrogen sulfide <=> L-Cysteine + Acetate (R00897, EC 2.5.1.47). Catalysed by cysteine synthase: DBT50_0000720.

[Reaction sequence 3 (genes listed for only part of it)]
1) L-Methionine => S-Adenosyl-L-methionine. Orthophosphate + Diphosphate + S-Adenosyl-L-methionine <=> ATP + L-Methionine + H2O (R00177, EC 2.5.1.6). Catalysed by S-adenosylmethionine synthetase: metK (DBT50_008105).
2) S-Adenosyl-L-methionine => S-Adenosyl-L-homocysteine. Reaction R10404. No gene is listed for this step.
3) S-Adenosyl-L-homocysteine => S-Ribosyl-L-homocysteine. S-Adenosyl-L-homocysteine + H2O <=> S-Ribosyl-L-homocysteine + Adenine (R00194, EC 3.2.2.9). Catalysed by adenosylhomocysteine nucleosidase: DBT50_009170.
4) S-Ribosyl-L-homocysteine => L-Homocysteine. S-Ribosyl-L-homocysteine <=> (S)-4,5-Dihydroxypentane-2,3-dione + L-Homocysteine (R01291, EC 4.4.1.21). Catalysed by S-ribosylhomocysteine lyase: DBT50_006560.
5) L-Homocysteine => L-Cystathionine. Reaction R10305. No gene is listed for this step.
6) L-Cystathionine <=> L-Cysteine. Reaction R01001. No gene is listed for this step.

[Further reactions]
  5'-Methylthioadenosine => 5-Methylthio-D-ribose. 5'-Methylthioadenosine + H2O <=> Adenine + 5-Methylthio-D-ribose (R01401, EC 3.2.2.9). Catalysed by adenosylhomocysteine nucleosidase: DBT50_009170.
  5'-Methylthioadenosine => S-Methyl-5-thio-D-ribose 1-phosphate. 5'-Methylthioadenosine + Orthophosphate <=> Adenine + S-Methyl-5-thio-D-ribose 1-phosphate (R01402, EC 2.4.2.28). Catalysed by purine-nucleoside/S-methyl-5'-thioadenosine phosphorylase / adenosine deaminase: pgeF (DBT50_006355).
  S-Adenosyl-L-methionine => S-Adenosyl-L-homocysteine. S-Adenosyl-L-methionine + DNA cytosine <=> S-Adenosyl-L-homocysteine + 5-Methylcytosine in DNA (R04858, EC 2.1.1.37). Catalysed by DNA (cytosine-5)-methyltransferase 1: dcm (DBT50_0002110).
  L-Homoserine => O-Acetyl-L-homoserine. Acetyl-CoA + L-Homoserine <=> CoA + O-Acetyl-L-homoserine (R01776, EC 2.3.1.31). Catalysed by homoserine O-succinyltransferase/O-acetyltransferase: metA.
  O-Acetyl-L-homoserine => L-Homocysteine. O-Acetyl-L-homoserine + Thiosulfate + Thioredoxin + H+ <=> L-Homocysteine + Sulfite + Thioredoxin disulfide + Acetate (R02026). Catalysed by cystathionine gamma-synthase: DBT50_006255.
  O-Acetyl-L-homoserine => L-Cystathionine. O-Acetyl-L-homoserine + L-Cysteine <=> L-Cystathionine + Acetate (R03217, EC 2.5.1.48). Catalysed by cystathionine gamma-synthase: DBT50_006255.
  O-Succinyl-L-homoserine => 2-Oxobutanoate. O-Succinyl-L-homoserine + H2O <=> 2-Oxobutanoate + Succinate + Ammonia (R00999, EC 2.5.1.48). Catalysed by cystathionine gamma-synthase: DBT50_006255.
  2-Oxobutanoate <=> (S)-2-Aminobutanoate. (S)-2-Aminobutanoate + 2-Oxoglutarate <=> 2-Oxobutanoate + L-Glutamate (R10991, EC 2.6.1.42). Catalysed by branched-chain amino acid aminotransferase: DBT50_0002400.
  (S)-2-Aminobutanoate => gamma-L-Glutamyl-L-2-aminobutyrate. ATP + L-Glutamate + (S)-2-Aminobutanoate <=> ADP + Orthophosphate + gamma-L-Glutamyl-L-2-aminobutyrate (R10993, EC 6.3.2.2). Catalysed by glutamate---cysteine ligase: gshAB (DBT50_005560).
  O-Succinyl-L-homoserine => L-Homocysteine. O-Succinyl-L-homoserine + Hydrogen sulfide <=> L-Homocysteine + Succinate (R01288, EC 2.5.1.48). Catalysed by cystathionine gamma-synthase: DBT50_006255.
  L-Cysteine <=> Pyruvate. L-Cysteine + H2O <=> Hydrogen sulfide + Pyruvate + Ammonia (R00782, EC 4.4.1.13). Catalysed by cysteine-S-conjugate beta-lyase: DBT50_0002380.
  Mercaptopyruvate => 3-Mercaptolactate. 3-Mercaptolactate + NAD+ <=> Mercaptopyruvate + NADH + H+ (R03104, EC 1.1.1.27). Catalysed by L-lactate dehydrogenase: DBT50_0000395, DBT50_004590.
  L-Cystine => Thiocysteine. L-Cystine + H2O <=> Pyruvate + Ammonia + Thiocysteine (R02408, EC 4.4.1.13). Catalysed by cysteine-S-conjugate beta-lyase: DBT50_0002380.
  O-Phospho-L-serine <=> 3-Phosphonooxypyruvate. O-Phospho-L-serine + 2-Oxoglutarate <=> 3-Phosphonooxypyruvate + L-Glutamate (R04173, EC 2.6.1.52). Catalysed by phosphoserine aminotransferase: serC (DBT50_009800).
  3-Phosphonooxypyruvate <=> 3-Phospho-D-glycerate. 3-Phospho-D-glycerate + NAD+ <=> 3-Phosphonooxypyruvate + NADH + H+ (R01513, EC 1.1.1.95). Catalysed by D-3-phosphoglycerate dehydrogenase / 2-oxoglutarate reductase: DBT50_009805.
  O-Phospho-L-serine => L-Cysteine. O-Phospho-L-serine + Hydrogen sulfide <=> L-Cysteine + Orthophosphate (R07274, EC 2.5.1.47). Catalysed by cysteine synthase: DBT50_0000720.

[Other genes on the map]
  cysK (DBT50_005380): cysteine synthase

Name of this pathway: Cysteine and methionine metabolism - Aerococcus tenax
KEGG pathway atj00270
Class: Metabolism > Amino acid metabolism

[Modules complete in this genome]
  Cysteine biosynthesis, serine => cysteine (M00021)
  Methionine biosynthesis, aspartate => homoserine => methionine (M00017)
